Organism: Actinidia chinensis

Inferred computationally, by protein orthology, from the curated rice pathway; names of forms and residue numbers follow that pathway's proteins.

Steps:

Reaction 1: (-)-(4S)-limonene synthase
Reaction: GPP → (-)-limonene + PPi
Compartment: plastid stroma
Catalysed by: CEY00_Acc15822, (4S)-limonene synthase activity (EC 4.2.3.16)
Where:
  GPP = geranyl diphosphate
  (-)-limonene = (4S)-limonene

Participating genes (1): CEY00_Acc15822

Name of the pathway: Oleoresin monoterpene volatiles biosynthesis
Plant Reactome R-ACH-1119593; GO: monoterpene biosynthetic process (GO:0043693)

Parent pathway: Secondary metabolism